One subsystem of AGORA2 Anaerostipes caccae ERR2221104, a genome-scale metabolic model of Anaerostipes caccae ERR2221104, version 2.01: 25 reactions and 26 genes.

1. (R)-2,3-Dihydroxy-3-methylpentanoate:NADP+ oxidoreductase, EC 1.1.1.86
   (R)-2,3-Dihydroxy-3-methylpentanoate + Nicotinamide adenine dinucleotide phosphate <-> (R)-3-Hydroxy-3-methyl-2-oxopentanoate + proton + Nicotinamide adenine dinucleotide phosphate - reduced  (cytosol)
   Genes: ERR2221104.contigs.RAST.CDS.2355
   MetaNetX MNXR83171

2. (S)-2-Aceto-2-hydroxybutanoate isomerase, EC 1.1.1.86, 5.4.99.3
   (S)-2-Aceto-2-hydroxybutanoate <-> (R)-3-Hydroxy-3-methyl-2-oxopentanoate  (cytosol)
   Genes: ERR2221104.contigs.RAST.CDS.2355
   MetaNetX MNXR76597

3. acyl-CoA dehydrogenase (Isobutiryl-CoA), EC 1.3.8.1
   2 isobutyryl-CoA(4-) + O2 -> 2 2-Methylprop-2-enoyl-CoA + 2 Water  (cytosol)
   Genes: ERR2221104.contigs.RAST.CDS.168 or ERR2221104.contigs.RAST.CDS.1805 or ERR2221104.contigs.RAST.CDS.3119 or ERR2221104.contigs.RAST.CDS.1808 or ERR2221104.contigs.RAST.CDS.3007 or ERR2221104.contigs.RAST.CDS.2427 or ERR2221104.contigs.RAST.CDS.3072
   MetaNetX MNXR428

4. dihydroxy-acid dehydratase (2,3-dihydroxy-3-methylbutanoate), EC 4.2.1.9
   (R)-2,3-Dihydroxy-3-methylbutanoate -> 3-methyl-2-oxobutanoate + Water  (cytosol)
   Genes: ERR2221104.contigs.RAST.CDS.2534 or ERR2221104.contigs.RAST.CDS.3393
   MetaNetX MNXR68691

5. 3-methyl-2-oxobutanoate synthase, EC 2.3.3.13, 4.1.3.12
   3-Carboxy-3-hydroxy-4-methylpentanoate + Coenzyme A + proton <-> 3-methyl-2-oxobutanoate + Acetyl-CoA + Water  (cytosol)
   Genes: ERR2221104.contigs.RAST.CDS.2927
   MetaNetX MNXR3135

6. Valine Transaminase, EC 2.6.1.42, 2.6.1.6
   2-Oxoglutarate + L-valine <-> 3-methyl-2-oxobutanoate + L-glutamate  (cytosol)
   Genes: ERR2221104.contigs.RAST.CDS.2738
   KEGG R01214; MetaNetX MNXR96230

7. Isoleucine Transaminase, EC 2.6.1.42
   2-Oxoglutarate + L-isoleucine <-> 3-methyl-2-oxopentanoate + L-glutamate  (cytosol)
   Genes: ERR2221104.contigs.RAST.CDS.2738
   Rhea 24804; KEGG R02199; MetaNetX MNXR96228

8. 2-oxoisovalerate dehydrogenase (acylating; 3-methyl-2-oxopentanoate), EC 1.2.1.25
   3-methyl-2-oxopentanoate + Coenzyme A + Nicotinamide adenine dinucleotide -> 2-methylbutanoyl-CoA(4-) + Carbon dioxide + Nicotinamide adenine dinucleotide - reduced  (cytosol)
   MetaNetX MNXR79602

9. (S)-2-methylbutanoyl-CoA:oxygen 2,3-oxidoreductase, EC 1.3.8.1
   2 2-methylbutanoyl-CoA(4-) + O2 -> 2 2-methylcrotonoyl-CoA(4-) + 2 Water  (cytosol)
   Genes: ERR2221104.contigs.RAST.CDS.1808 or ERR2221104.contigs.RAST.CDS.3119 or ERR2221104.contigs.RAST.CDS.168 or ERR2221104.contigs.RAST.CDS.1805 or ERR2221104.contigs.RAST.CDS.3072 or ERR2221104.contigs.RAST.CDS.2427 or ERR2221104.contigs.RAST.CDS.3007
   MetaNetX MNXR79601

10. Leucine Transaminase, EC 2.6.1.42, 2.6.1.6, 2.6.1.67
   2-Oxoglutarate + L-leucine <-> 4-methyl-2-oxopentanoate + L-glutamate  (cytosol)
   Genes: ERR2221104.contigs.RAST.CDS.2738
   Rhea 18324; KEGG R01090; MetaNetX MNXR96229

11. 2-oxoisovalerate dehydrogenase (acylating; 4-methyl-2-oxopentaoate), EC 1.2.1.25
   4-methyl-2-oxopentanoate + Coenzyme A + Nicotinamide adenine dinucleotide <-> Carbon dioxide + Isovaleryl-CoA + Nicotinamide adenine dinucleotide - reduced  (cytosol)
   MetaNetX MNXR3955

12. Dihydroxy-acid dehydratase (2,3-dihydroxy-3-methylpentanoate), EC 4.2.1.9
   (R)-2,3-Dihydroxy-3-methylpentanoate -> 3-methyl-2-oxopentanoate + Water  (cytosol)
   Genes: ERR2221104.contigs.RAST.CDS.3393 or ERR2221104.contigs.RAST.CDS.2534
   MetaNetX MNXR79704

13. 3 hydroxyisobutyrate dehydrogenase, EC 1.1.1.31
   3-hydroxy-2-methylpropanoate + Nicotinamide adenine dinucleotide -> 2-methyl-3-oxopropanoate + proton + Nicotinamide adenine dinucleotide - reduced  (cytosol)
   Genes: ERR2221104.contigs.RAST.CDS.169
   MetaNetX MNXR2960

14. 3-isopropylmalate dehydrogenase (EC 1.1.1.85)
   3-Carboxy-2-hydroxy-4-methylpentanoate + Nicotinamide adenine dinucleotide <-> 3-Carboxy-4-methyl-2-oxopentanoate + proton + Nicotinamide adenine dinucleotide - reduced  (cytosol)
   Genes: ERR2221104.contigs.RAST.CDS.2535
   MetaNetX MNXR3132

15. 3-isopropylmalate dehydratase, EC 4.2.1.33
   3-Carboxy-2-hydroxy-4-methylpentanoate <-> 2-Isopropylmaleate + Water  (cytosol)
   Genes: (ERR2221104.contigs.RAST.CDS.2960 or ERR2221104.contigs.RAST.CDS.2962) or (ERR2221104.contigs.RAST.CDS.2959 or ERR2221104.contigs.RAST.CDS.2961) or ((ERR2221104.contigs.RAST.CDS.2959 or ERR2221104.contigs.RAST.CDS.2961) and (ERR2221104.contigs.RAST.CDS.2960 or ERR2221104.contigs.RAST.CDS.2962))
   MetaNetX MNXR3134

16. 2-isopropylmalate hydratase, EC 4.2.1.33
   2-Isopropylmaleate + Water <-> 3-Carboxy-3-hydroxy-4-methylpentanoate  (cytosol)
   Genes: (ERR2221104.contigs.RAST.CDS.2962 or ERR2221104.contigs.RAST.CDS.2960) or (ERR2221104.contigs.RAST.CDS.2961 or ERR2221104.contigs.RAST.CDS.2959) or ((ERR2221104.contigs.RAST.CDS.2961 or ERR2221104.contigs.RAST.CDS.2959) and (ERR2221104.contigs.RAST.CDS.2960 or ERR2221104.contigs.RAST.CDS.2962))
   MetaNetX MNXR3133

17. ketol-acid reductoisomerase (2,3-dihydroxy-3-methylbutanoate), EC 1.1.1.86
   (R)-2,3-Dihydroxy-3-methylbutanoate + Nicotinamide adenine dinucleotide phosphate <-> (S)-2-Acetolactate + proton + Nicotinamide adenine dinucleotide phosphate - reduced  (cytosol)
   Genes: ERR2221104.contigs.RAST.CDS.2355
   MetaNetX MNXR69294

18. 2-Acetolactate pyruvate-lyase (carboxylating), EC 2.2.1.6
   (S)-2-Acetolactate + Thiamine diphosphate <-> Hydroxy ethyl Thiamin diphosphate + Pyruvate  (cytosol)
   Genes: (ERR2221104.contigs.RAST.CDS.175 or ERR2221104.contigs.RAST.CDS.2356) and (ERR2221104.contigs.RAST.CDS.2533 or ERR2221104.contigs.RAST.CDS.176 or ERR2221104.contigs.RAST.CDS.551)
   MetaNetX MNXR70454

19. (S)-2-Aceto-2-hydroxybutanoate pyruvate-lyase (carboxylating), EC 2.2.1.6
   2-Oxobutanoate + Hydroxy ethyl Thiamin diphosphate <-> (S)-2-Aceto-2-hydroxybutanoate + Thiamine diphosphate  (cytosol)
   Genes: (ERR2221104.contigs.RAST.CDS.2356 or ERR2221104.contigs.RAST.CDS.175) and (ERR2221104.contigs.RAST.CDS.551 or ERR2221104.contigs.RAST.CDS.176 or ERR2221104.contigs.RAST.CDS.2533)
   MetaNetX MNXR79679

20. pyruvatethiamin diphosphate acetaldehydetransferase, EC 2.2.1.6
   proton + Pyruvate + Thiamine diphosphate -> Carbon dioxide + Hydroxy ethyl Thiamin diphosphate  (cytosol)
   Genes: (ERR2221104.contigs.RAST.CDS.2356 or ERR2221104.contigs.RAST.CDS.175) and (ERR2221104.contigs.RAST.CDS.176 or ERR2221104.contigs.RAST.CDS.551 or ERR2221104.contigs.RAST.CDS.2533)
   MetaNetX MNXR73600

21. (S)-2-Acetolactate isomerase, EC 5.4.99.3, 1.1.1.86
   (S)-2-Acetolactate <-> 2-Oxo-3-hydroxyisovalerate  (cytosol)
   Genes: ERR2221104.contigs.RAST.CDS.2355
   MetaNetX MNXR74397

22. ketol-acid reductoisomerase (2,3-dihydroxy-3-methylbutanoate), EC 1.1.1.86
   (R)-2,3-Dihydroxy-3-methylbutanoate + Nicotinamide adenine dinucleotide phosphate <-> 2-Oxo-3-hydroxyisovalerate + proton + Nicotinamide adenine dinucleotide phosphate - reduced  (cytosol)
   Genes: ERR2221104.contigs.RAST.CDS.2355
   MetaNetX MNXR74267

23. 2-Methylacetyl-CoA thiolase, EC 2.3.1.16
   2-methylacetoacetyl-CoA(4-) + Coenzyme A -> Acetyl-CoA + Propanoyl-CoA  (cytosol)
   Genes: ERR2221104.contigs.RAST.CDS.171
   MetaNetX MNXR342

24. methylmalonate-semialdehyde dehydrogenase (malonic semialdehyde), EC 1.2.1.27
   Coenzyme A + 3-oxopropanoate + Nicotinamide adenine dinucleotide -> Acetyl-CoA + Carbon dioxide + Nicotinamide adenine dinucleotide - reduced  (cytosol)
   MetaNetX MNXR3607

25. 3-oxoacid CoA-transferase (Succinyl-CoA: acetoacetate), EC 2.8.3.5
   Acetoacetate + Succinyl-CoA <-> Acetoacetyl-CoA + Succinate  (cytosol)
   Genes: ERR2221104.contigs.RAST.CDS.1848 or ERR2221104.contigs.RAST.CDS.1849
   MetaNetX MNXR3946

Subsystem: Valine, leucine, and isoleucine metabolism